EMBL GEMs Alicyclobacillus acidoterrestris ATCC 49025: genome-scale metabolic model of Alicyclobacillus acidoterrestris ATCC 49025
Built automatically with CarveMe from the RefSeq genome (Machado et al. 2018, PMID 30192979).

The model has 1720 reactions, 1194 metabolites and 843 genes. Metabolites by compartment: cytosol 814, extracellular space 194, periplasm 186.
The model file names no subsystems; reactions are grouped by the subsystem or pathway that their identifiers have in BiGG, VMH, KEGG or MetaCyc, so a group may be only a fragment of its pathway.

Subsystems (reactions, genes):
- Exchange and demand reactions: 197, 0
- Transport, Inner Membrane: 136, 62
- Cofactor and Prosthetic Group Biosynthesis: 109, 105
- Cell Envelope Biosynthesis: 109, 47
- Glycerophospholipid metabolism: 106, 14
- Alternate Carbon Metabolism: 93, 101
- Transport: 93, 79
- Nucleotide Salvage Pathway: 89, 46
- Transport, Outer Membrane Porin: 83, 2
- Membrane Lipid Metabolism: 47, 22
- Transport, extracellular: 46, 38
- Arginine and proline metabolism: 33, 42
- Amino acids and related molecules: 27, 22
- Inorganic Ion Transport and Metabolism: 26, 17
- Purine and Pyrimidine Biosynthesis: 23, 20
- Tyrosine, Tryptophan, and Phenylalanine Metabolism: 23, 26
- Methionine Metabolism: 22, 13
- Glycolysis / Gluconeogenesis: 21, 30
- Reactions with no subsystem: 20, 18
- Valine, leucine, and isoleucine metabolism: 19, 21
- Aromatic Compounds Degradation, Toluene Pathway: 18, 7
- Murein Recycling: 15, 8
- Threonine and Lysine Metabolism: 14, 18
- Cysteine Metabolism: 13, 13
- Histidine metabolism: 13, 13
- Citric Acid Cycle: 12, 20
- Oxidative Phosphorylation: 12, 19
- Transport, Outer Membrane: 11, 2
- Pentose phosphate pathway: 11, 13
- Alanine and Aspartate Metabolism: 10, 11
- Murein Biosynthesis: 10, 6
- Carbohydrates and related molecules: 9, 15
- Folate Metabolism: 9, 12
- Pyruvate metabolism: 8, 8
- Nitrogen metabolism: 8, 3
- Glycine and Serine Metabolism: 8, 7
- Phosphate and sulfur: 8, 2
- 4 hydroxyphenylacetate catabolism: 7, 5
- Central Metabolism: 7, 7
- Lipids: 6, 6
- Amino Acid Metabolism: 5, 4
- Valine, leucine and isoleucine degradation: 5, 5
- Glutamate metabolism: 5, 7
- Anaplerotic Reactions: 5, 6
- Nucleotide Metabolism: 4, 4
- Methylglyoxal Metabolism: 4, 8
- Sulfur metabolism: 4, 2
- Coenzymes and prosthetic groups: 4, 4
- Membrane bioenergetics: 4, 7
- Pyrimidine metabolism: 4, 3
- Fatty acid activation: 4, 4
- Fructose and mannose metabolism: 4, 8
- Xylan Metabolism: 4, 2
- Vitamins and Cofactor Biosynthesis: 4, 2
- Aromatic Acid Breakdown: 3, 4
- Butanoate metabolism: 3, 1
- Tyrosine metabolism: 3, 1
- Fatty Acid Degradation: 3, 7
- Riboflavin metabolism: 3, 3
- Glycerolipid metabolism: 3, 6
- Aromatic Compound degradation: 3, 2
- Folate biosynthesis: 3, 3
- Pyrimidine catabolism: 3, 3
- Fatty Acid Metabolism: 3, 0
- Galactose metabolism: 3, 1
- Glyoxylate and dicarboxylate metabolism: 3, 3
- Glyoxylate Metabolism: 3, 4
- Glycine, serine, alanine, and threonine metabolism: 3, 4
- Mannan Metabolism: 3, 1
- Pentose and glucuronate interconversions: 3, 2
- Glycolysis: 2, 1
- Aromatic Compounds Degradation, B Ketoadipate pathway: 2, 2
- Nucleotides: 2, 2
- Thiamine metabolism: 2, 1
- Redox Metabolism: 2, 3
- Tryptophan metabolism: 2, 2
- Purine metabolism: 2, 2
- Alanine, aspartate and glutamate metabolism: 2, 1
- Glycine, serine and threonine metabolism: 2, 4
- Alternate Carbon and Nitrogen source, Amines and Polyamines Metabolism: 2, 3
- Starch and sucrose metabolism: 2, 2
- cyanophycin metabolism: 2, 2
- Secondary transporters: 2, 1
- Polyprenyl Metabolism: 2, 1
- Photosynthesis: 2, 1
- Putative Transporters: 2, 2
- Glucan Metabolism: 2, 2
- NAD Metabolism: 2, 3
- Biomass and maintenance functions: 2, 3
- Gluconeogenesis: 2, 0
- Nucleotides and nucleic acids: 2, 4
- Ubiquinone and other terpenoid-quinone biosynthesis: 1, 1
- Benzoate degradation: 1, 2
- Vitamins & Cofactor Biosynthesis: 1, 2
- Propanoate metabolism: 1, 1
- Purine metabolism (De novo): 1, 2
- Stickland Reaction: 1, 1
- ATP-driven transport: 1, 3
- Other function: 1, 1
- Other Amino Acid Metabolism: 1, 1
- UTP/CTP de novo Synthesis: 1, 1
- Methane metabolism: 1, 3
- Energy Metabolism: 1, 0
- One carbon pool by folate: 1, 2
- Calvin cycle/Pentose phosphate pathway: 1, 1
- Glutathione metabolism: 1, 1
- Citrate cycle (TCA cycle): 1, 1
- Laminarine Metabolism: 1, 2
- Inositol phosphate metabolism: 1, 1
- 1 2 Propanediol Catabolism: 1, 1
- Inositol Metabolism: 1, 1
- Nicotinate and nicotinamide metabolism: 1, 1
- Channel-type facilitator: 1, 1
- Other: 1, 0
- Nitrite metabolism: 1, 1
- Photorespiration/Glyoxylate Degredation: 1, 1
- TCA cycle: 1, 1
- Vitamin B6 metabolism: 1, 1
- Raffinose Metabolism: 1, 1
- Alternate Carbon source: 1, 1
- PEP-dependent transporter: 1, 0
- Cofactor Metabolism: 1, 0
- Glycogen and sucrose metabolism: 1, 0
- Oxidoreduction of electron transfer metabolites: 1, 1
- SUC transport: 1, 0
- Sulfur Cysteine and methionine metabolism: 1, 1
- Lipopolysaccharide biosynthesis: 1, 0
- Cofactor and Prosthetic Group Metabolism: 1, 5
- Aminosugar metabolism: 1, 2
- Transport, ABC system: 1, 0

Biomass reaction Biomass reaction: 0.000215957 10-Formyltetrahydrofolate + 0.497466 L-Alanine + 0.000215957 S-Adenosyl-L-methionine + 0.286451 L-Arginine + 0.233442 L-Asparagine + 0.233442 L-Aspartate + 52.4155 ATP + 0.00504062 Calcium + 0.00504062 Chloride + 0.000557809 Coenzyme A + 9.68419e-05 Co2+ + 0.129292 CTP + 0.000686609 Cu2+ + 0.0886878 L-Cysteine + 0.0253397 DATP + 0.0261638 DCTP + 0.0261638 DGTP + 0.0253397 DTTP + 0.000215957 Flavin adenine dinucleotide oxidized + 0.00650293 Fe2+ + 0.00756142 Fe3+ + 0.254849 L-Glutamine + 0.254849 L-Glutamate + 0.59329 Glycine + 0.208303 GTP + 47.0666 H2O + 0.0917461 L-Histidine + 0.281354 L-Isoleucine + 0.189029 Potassium + 0.436303 L-Leucine + 0.332324 L-Lysine + 0.148832 L-Methionine + 0.00840103 Magnesium + 0.000215957 5,10-Methylenetetrahydrofolate + 0.000669178 Mn2+ + 9.68419e-05 Menaquinol 8 + 0.00177318 Nicotinamide adenine dinucleotide + 0.000432883 Nicotinamide adenine dinucleotide phosphate + 0.179414 L-Phenylalanine + 0.214074 L-Proline + 0.000215957 Pyridoxal 5'-phosphate + 0.000215957 Riboflavin + 0.208977 L-Serine + 0.004201 Sulfate + 0.000215957 5,6,7,8-Tetrahydrofolate + 0.000215957 Thiamine diphosphate + 0.245675 L-Threonine + 0.0550478 L-Tryptophan + 0.133541 L-Tyrosine + 0.0968419 Undecaprenyl-diphospho-N-acetylmuramoyl-(N-acetylglucosamine)-L-ala-D-glu-meso-2,6-diaminopimeloyl-D-ala-D-ala + 0.139553 UTP + 0.409798 L-Valine + 0.000330231 Zinc => 52.2462 ADP + 52.2462 H+ + 52.242 Phosphate + 0.749462 Diphosphate